Organism: Tanticharoenia sakaeratensis NBRC 103193. Proteins placed by automatic annotation (unreviewed entries).

Member: pyrroloquinoline-quinone synthase (EC 1.3.3.11). Genes: pqqC (Tasa_002_008, A0A0D6MHI0)
  6-(2-amino-2-carboxyethyl)-7,8-dioxo-1,2,3,4,7,8-hexahydroquinoline-2,4-dicarboxylate + 3 O2 = pyrroloquinoline quinone + 2 H2O2 + 2 H2O + H(+) [RHEA:10692]
Member: PqqA peptide cyclase (EC 1.21.98.4). Genes: pqqE (Tasa_002_010, A0A0D6MGX4)
  [PQQ precursor protein] + S-adenosyl-L-methionine = E-Y cross-linked-[PQQ precursor protein] + 5'-deoxyadenosine + L-methionine + H(+) [RHEA:56836]
Other members. Genes: pqqB (Tasa_002_007, A0A0D6MGG3), Tasa_002_009 (A0A0D6MGG4)

Pathway: pyrroloquinoline quinone biosynthesis (cofactor biosynthesis) in Tanticharoenia sakaeratensis NBRC 103193.
